A KEGG organism pathway
Organism: Thiovibrio sp. Mzg5
The steps and any description are KEGG's general ones. This genome's genes are matched to them by orthology.
Only part of this genome's gene assignments is listed here.

Reactions
O-Phospho-4-hydroxy-L-threonine => 2-Amino-3-oxo-4-phosphonooxybutyrate. O-Phospho-4-hydroxy-L-threonine + NAD+ <=> 2-Amino-3-oxo-4-phosphonooxybutyrate + NADH + H+ (R05681, EC 1.1.1.262). Catalysed by 4-hydroxythreonine-4-phosphate dehydrogenase: pdxA (MDB5_06950).
2-Amino-3-oxo-4-phosphonooxybutyrate => 3-Amino-2-oxopropyl phosphate. 2-Amino-3-oxo-4-phosphonooxybutyrate <=> 3-Amino-2-oxopropyl phosphate + CO2 (R07406, EC 1.1.1.262). Catalysed by 4-hydroxythreonine-4-phosphate dehydrogenase: pdxA.

Name of this pathway: Vitamin B6 metabolism - Thiovibrio sp. Mzg5
KEGG pathway thiv00750
Class: Metabolism > Metabolism of cofactors and vitamins
